Organism: Quercus lobata. Proteins placed by automatic annotation (unreviewed entries).

Member: prostaglandin-E synthase (EC 5.3.99.3). Genes: LOC115974523 (A0A7N2KSS3), LOC115965639 (A0A7N2RC63)
  prostaglandin H2 = prostaglandin E2 [RHEA:12893]
  prostaglandin H2 = (12S)-hydroxy-(5Z,8E,10E)-heptadecatrienoate + malonaldehyde [RHEA:48644]

Pathway: prostaglandin biosynthesis (lipid metabolism) in Quercus lobata.
